LPS lipid A biosynthesis in Alkalihalophilus pseudofirmus OF4

Class: Bacterial outer membrane biogenesis. Proteins placed by automatic annotation (unreviewed entries).

Member: UDP-N-acetylglucosamine diphosphorylase (EC 2.7.7.23); glucosamine-1-phosphate N-acetyltransferase (EC 2.3.1.157). Genes: glmU (BpOF4_08220, D3FR06)
  N-acetyl-alpha-D-glucosamine 1-phosphate + UTP + H(+) = UDP-N-acetyl-alpha-D-glucosamine + diphosphate [RHEA:13509]
  alpha-D-glucosamine 1-phosphate + acetyl-CoA = N-acetyl-alpha-D-glucosamine 1-phosphate + CoA + H(+) [RHEA:13725]
